Transferases: glycosyltransferases (EC 2.4) in the metabolic network rhea_MYCBO of Mycobacterium bovis (strain ATCC BAA-935 / AF2122/97)

- nicotinate-nucleotide--dimethylbenzimidazole phosphoribosyltransferase: nicotinate beta-D-ribonucleotide + 5,6-dimethylbenzimidazole <=> alpha-ribazole 5'-phosphate + H(+) + nicotinate [generic compartment 1]. Genes: BQ2027_MB2230. EC 2.4.2.21
- purine-nucleoside phosphorylase: alpha-D-ribose 1-phosphate + hypoxanthine <=> inosine + phosphate [generic compartment 1]. Genes: BQ2027_MB2173C. EC 2.4.2.1, 2.4.2.28
- purine-nucleoside phosphorylase: alpha-D-ribose 1-phosphate + adenine <=> adenosine + phosphate [generic compartment 1]. Genes: BQ2027_MB2173C. EC 2.4.2.1, 2.4.2.28
- hypoxanthine phosphoribosyltransferase: GMP + diphosphate <=> 5-phospho-alpha-D-ribose 1-diphosphate + guanine [generic compartment 1]. Genes: BQ2027_MB3648C. EC 2.4.2.8
- hypoxanthine phosphoribosyltransferase: IMP + diphosphate <=> 5-phospho-alpha-D-ribose 1-diphosphate + hypoxanthine [generic compartment 1]. Genes: BQ2027_MB3648C. EC 2.4.2.8
- alpha,alpha-trehalose-phosphate synthase (GDP-forming): GDP + alpha,alpha-trehalose 6-phosphate + H(+) <=> D-glucose 6-phosphate + GDP-alpha-D-glucose [generic compartment 1]. Genes: BQ2027_MB3520. EC 2.4.1.36
- ATP phosphoribosyltransferase: diphosphate + 1-(5-phospho-beta-D-ribosyl)-ATP <=> 5-phospho-alpha-D-ribose 1-diphosphate + ATP [generic compartment 1]. Genes: BQ2027_MB2145C. EC 2.4.2.17
- peptidoglycan glycosyltransferase: [GlcNAc-(1->4)-Mur2Ac(oyl-L-Ala-gamma-D-Glu-L-Lys-D-Ala-D-Ala)](n)-di-trans,octa-cis-undecaprenyl diphosphate + beta-D-GlcNAc-(1->4)-Mur2Ac(oyl-L-Ala-gamma-D-Glu-L-Lys-D-Ala-D-Ala)-di-trans,octa-cis-undecaprenyl diphosphate <=> [GlcNAc-(1->4)-Mur2Ac(oyl-L-Ala-gamma-D-Glu-L-Lys-D-Ala-D-Ala)](n+1)-di-trans,octa-cis-undecaprenyl diphosphate + di-trans,octa-cis-undecaprenyl diphosphate [generic compartment 1]. Genes: BQ2027_MB2178C or BQ2027_MB0017C. EC 2.4.99.28
- purine-nucleoside phosphorylase: 2-deoxy-alpha-D-ribose 1-phosphate + a purine nucleobase <=> a purine 2'-deoxy-D-ribonucleoside + phosphate [generic compartment 1]. Genes: BQ2027_MB3335. EC 2.4.2.1
- glycogen phosphorylase: [(1->4)-alpha-D-glucosyl](n) + phosphate <=> [(1->4)-alpha-D-glucosyl](n-1) + alpha-D-glucose 1-phosphate [generic compartment 1]. Genes: BQ2027_MB1363. EC 2.4.1.1
- starch synthase (maltosyl-transferring): [(1->4)-alpha-D-glucosyl](n+2) + phosphate <=> [(1->4)-alpha-D-glucosyl](n) + alpha-maltose 1-phosphate [generic compartment 1]. Genes: BQ2027_MB1362C. EC 2.4.99.16
- glucosyl-3-phosphoglycerate synthase: (2R)-2-O-(alpha-D-glucopyranosyl)-3-phospho-glycerate + a ribonucleoside 5'-diphosphate <=> (2R)-3-phosphoglycerate + an NDP-alpha-D-glucose [generic compartment 1]. Genes: BQ2027_MB1240. EC 2.4.1.266
- phosphatidyl-myo-inositol alpha-mannosyltransferase: GDP + a 1,2-diacyl-sn-glycero-3-phospho-[alpha-D-mannopyranosyl-(1<->6)-D-myo-inositol] <=> GDP-alpha-D-mannose + a 1,2-diacyl-sn-glycero-3-phospho-(1D-myo-inositol) [generic compartment 1]. Genes: BQ2027_MB2642C. EC 2.4.1.345
- amidophosphoribosyltransferase: diphosphate + 5-phospho-beta-D-ribosylamine + L-glutamate <=> 5-phospho-alpha-D-ribose 1-diphosphate + L-glutamine + H2O [generic compartment 1]. Genes: BQ2027_MB0831. EC 2.4.2.14
- S-methyl-5'-thioadenosine phosphorylase: S-methyl-5'-thioadenosine + phosphate <=> 5-(methylsulfanyl)-alpha-D-ribose 1-phosphate + adenine [generic compartment 1]. Genes: BQ2027_MB2173C. EC 2.4.2.28
- orotate phosphoribosyltransferase: orotidine 5'-phosphate + diphosphate <=> 5-phospho-alpha-D-ribose 1-diphosphate + orotate [generic compartment 1]. Genes: BQ2027_MB0389C. EC 2.4.2.10
- adenine phosphoribosyltransferase: diphosphate + AMP <=> 5-phospho-alpha-D-ribose 1-diphosphate + adenine [generic compartment 1]. Genes: BQ2027_MB2615C. EC 2.4.2.7
- anthranilate phosphoribosyltransferase: diphosphate + N-(5-phospho-beta-D-ribosyl)anthranilate <=> 5-phospho-alpha-D-ribose 1-diphosphate + anthranilate [generic compartment 1]. Genes: BQ2027_MB2215C. EC 2.4.2.18
- D-inositol-3-phosphate glycosyltransferase: UDP + H(+) + 1D-myo-inositol 2-acetamido-2-deoxy-alpha-D-glucopyranoside 3-phosphate <=> UDP-N-acetyl-alpha-D-glucosamine + 1D-myo-inositol 3-phosphate [generic compartment 1]. Genes: BQ2027_MB0496. EC 2.4.1.250
- glucosyl-3-phosphoglycerate synthase: GDP + (2R)-2-O-(alpha-D-glucopyranosyl)-3-phospho-glycerate + H(+) <=> (2R)-3-phosphoglycerate + GDP-alpha-D-glucose [generic compartment 1]. Genes: BQ2027_MB1240. EC 2.4.1.266
- alpha,alpha-trehalose-phosphate synthase (ADP-forming): ADP + alpha,alpha-trehalose 6-phosphate + H(+) <=> D-glucose 6-phosphate + ADP-alpha-D-glucose [generic compartment 1]. Genes: BQ2027_MB3520. EC 2.4.1.347
- glucosyl-3-phosphoglycerate synthase: UDP + (2R)-2-O-(alpha-D-glucopyranosyl)-3-phospho-glycerate + H(+) <=> UDP-alpha-D-glucose + (2R)-3-phosphoglycerate [generic compartment 1]. Genes: BQ2027_MB1240. EC 2.4.1.266
- undecaprenyldiphospho-muramoylpentapeptide beta-N-acetylglucosaminyltransferase: UDP + di-trans,octa-cis-undecaprenyl diphospho-[N-acetyl-alpha-D-glucosaminyl-(1->4)]-N-acetyl-alpha-D-muramoyl-L-alanyl-D-glutamyl-meso-2,6-diaminopimeloyl-D-alanyl-D-alanine + H(+) <=> UDP-N-acetyl-alpha-D-glucosamine + di-trans,octa-cis-undecaprenyl diphospho-N-acetyl-alpha-D-muramoyl-L-alanyl-D-glutamyl-meso-2,6-diaminopimeloyl-D-alanyl-D-alanine [generic compartment 1]. Genes: BQ2027_MB2177C. EC 2.4.1.227
- glucosyl-3-phosphoglycerate synthase: ADP + (2R)-2-O-(alpha-D-glucopyranosyl)-3-phospho-glycerate + H(+) <=> ADP-alpha-D-glucose + (2R)-3-phosphoglycerate [generic compartment 1]. Genes: BQ2027_MB1240. EC 2.4.1.266
- alpha,alpha-trehalose-phosphate synthase (UDP-forming): UDP + alpha,alpha-trehalose 6-phosphate + H(+) <=> D-glucose 6-phosphate + UDP-alpha-D-glucose [generic compartment 1]. Genes: BQ2027_MB3520. EC 2.4.1.15
- uracil phosphoribosyltransferase: diphosphate + UMP <=> 5-phospho-alpha-D-ribose 1-diphosphate + uracil [generic compartment 1]. Genes: BQ2027_MB1414 or BQ2027_MB3337C. EC 2.4.2.9
